Pathway: Glycerophospholipid metabolism - Algoriphagus sp. NBT04N3
KEGG pathway algo00564
Organism: Algoriphagus sp. NBT04N3 (Prokaryotes > Bacteria > Bacteroidota > Algoriphagus)
Genes are placed on KEGG's reference pathway by orthology. The organism may not use every step.
Class: Metabolism > Lipid metabolism

Phosphatidylethanolamine (PE) biosynthesis, PA => PS => PE (module M00093, complete in this genome):
1. Phosphatidate => CDP-diacylglycerol. CTP + Phosphatidate <=> Diphosphate + CDP-diacylglycerol (R01799, EC 2.7.7.41). Catalysed by phosphatidate cytidylyltransferase: GYM62_20095.
2. CDP-diacylglycerol => Phosphatidylserine. CDP-diacylglycerol + L-Serine <=> CMP + Phosphatidylserine (R01800, EC 2.7.8.8). Catalysed by CDP-diacylglycerol---serine O-phosphatidyltransferase: pssA (GYM62_11490).
3. Phosphatidylserine => Phosphatidylethanolamine. Phosphatidylserine <=> Phosphatidylethanolamine + CO2 (R02055, EC 4.1.1.65). Catalysed by phosphatidylserine decarboxylase: GYM62_20105.

Further reactions:
  sn-Glycero-3-phosphocholine => sn-Glycerol 3-phosphate + Choline. sn-Glycero-3-phosphocholine + H2O <=> Choline + sn-Glycerol 3-phosphate (R01030, EC 3.1.4.46). Catalysed by glycerophosphoryl diester phosphodiesterase: GYM62_00120, GYM62_00655.
  sn-Glycerol 3-phosphate <=> Glycerone phosphate. sn-Glycerol 3-phosphate + NAD+ <=> Glycerone phosphate + NADH + H+ (R00842, EC 1.1.1.94). Catalysed by glycerol-3-phosphate dehydrogenase (NAD(P)+): GYM62_20490.
  1-Acyl-sn-glycerol 3-phosphate => Phosphatidate. Phosphatidate + CoA <=> 1-Acyl-sn-glycerol 3-phosphate + Acyl-CoA (R02241, EC 2.3.1.51). Catalysed by 1-acyl-sn-glycerol-3-phosphate acyltransferase: GYM62_02280, GYM62_08385.
  sn-Glycerol 3-phosphate <=> Glycerone phosphate. sn-Glycerol 3-phosphate + NADP+ <=> Glycerone phosphate + NADPH + H+ (R00844, EC 1.1.1.94). Catalysed by glycerol-3-phosphate dehydrogenase (NAD(P)+): GYM62_20490.
  sn-Glycerol 3-phosphate <=> Glycerone phosphate. sn-Glycerol 3-phosphate + FAD <=> Glycerone phosphate + FADH2 (R00848, EC 1.1.5.3). Catalysed by glycerol-3-phosphate dehydrogenase: GYM62_19910.
  sn-Glycero-3-phosphoethanolamine => Ethanolamine + sn-Glycerol 3-phosphate. sn-Glycero-3-phosphoethanolamine + H2O <=> Ethanolamine + sn-Glycerol 3-phosphate (R01470, EC 3.1.4.46). Catalysed by glycerophosphoryl diester phosphodiesterase: GYM62_00120, GYM62_00655.

Modules complete in this genome:
  Phosphatidylethanolamine (PE) biosynthesis, PA => PS => PE (M00093)
